Organism: Spirodela polyrhiza. PlantSEED functional roles with their genes and reactions; genes were assigned by protein similarity to curated Arabidopsis enzymes.

3-methyl-2-oxobutanoate hydroxymethyltransferase (EC 2.1.2.11)
  genes: Spipo26G0007300
  H2O + 3-Methyl-2-oxobutanoate + 5-10-Methylenetetrahydrofolate <=> Tetrahydrofolate + 2-Dehydropantoate
Pantoate--beta-alanine ligase (EC 6.3.2.1)
  genes: Spipo11G0062300
  ATP + beta-Alanine + Pantoate <=> PPi + AMP + H+ + PAN
Pantothenate kinase type II, eukaryotic (EC 2.7.1.33)
  genes: Spipo8G0056200
  ATP + PAN <=> ADP + H+ + 4-phosphopantothenate
Phosphopantothenoylcysteine synthetase (EC 6.3.2.5)
  genes: Spipo15G0006100
  CTP + L-Cysteine + 4-phosphopantothenate => PPi + CMP + H+ + (R)-4'-Phosphopantothenoyl-L-cysteine
Phosphopantothenoylcysteine decarboxylase (EC 4.1.1.36)
  genes: Spipo4G0034100
  H+ + (R)-4'-Phosphopantothenoyl-L-cysteine => CO2 + Phosphopantetheine
Phosphopantetheine adenylyltransferase, type II eukaryotic (EC 2.7.7.3)
  genes: Spipo3G0082800, Spipo25G0005600
  ATP + H+ + Phosphopantetheine <=> PPi + Dephospho-CoA
Dephospho-CoA kinase (EC 2.7.1.24)
  genes: Spipo3G0038100
  ATP + Dephospho-CoA <=> ADP + CoA + H+

PlantSEED subsystem: Pantothenate and CoA biosynthesis.
Class: Cofactors
MetaCyc pathways covered: coenzyme A biosynthesis I (prokaryotic); phosphopantothenate biosynthesis I